Aromatic amino acid biosynthesis in Hafnia alvei FB1

Genome GCF_000597785.2 (Gammaproteobacteria); 17 of 23 orthologous groups present.

- AroG1, 3-deoxy-D-arabino-heptulosonate 7-phosphate (DAHP) synthase (COG0722; EC 2.5.1.54): AT03_RS04945 (WP_025801533.1, 360 aa), AT03_RS06990 (WP_025800725.1, 350 aa), AT03_RS10715 (WP_025801292.1, 348 aa)
- AroB, 3-dehydroquinate synthetase (COG0337; EC 4.2.3.4): AT03_RS20565 (WP_025799284.1, 361 aa)
- AroQ, 3-dehydroquinate dehydratase (COG0757; EC 4.2.1.10): AT03_RS19745 (WP_025798450.1, 150 aa)
- AroE, Shikimate 5-dehydrogenase (COG0169; EC 1.1.1.25): AT03_RS04425 (WP_025801625.1, 272 aa), AT03_RS20100 (WP_038502504.1, 272 aa)
- AroK, Shikimate kinase (COG0703; EC 2.7.1.71): AT03_RS20570 (WP_004090980.1, 172 aa)
- AroA, 5-enolpyruvylshikimate-3-phosphate synthase (COG0128; EC 2.5.1.19): AT03_RS08285 (WP_025800966.1, 426 aa)
- AroC, Chorismate synthase (COG0082; EC 4.2.3.5): AT03_RS15045 (WP_025797766.1, 361 aa)
- PheA, Chorismate mutase (COG1605; EC 5.4.99.5): AT03_RS04950 (WP_025801532.1, 373 aa), AT03_RS04955 (WP_025801531.1, 383 aa)
- PheA2, Prephenate dehydratase (COG0077; EC 4.2.1.51): AT03_RS04955 (WP_025801531.1, 383 aa)
- TyrA, Prephenate dehydrogenase (COG0287; EC 1.3.1.12): AT03_RS04950 (WP_025801532.1, 373 aa)
- TrpE, Anthranilate/para-aminobenzoate synthases component I (COG0147): AT03_RS11890 (WP_025796803.1, 464 aa), AT03_RS12105 (WP_038502261.1, 520 aa)
- PabA, Anthranilate/para-aminobenzoate synthase component II (glutamine amidotransferase) (COG0512): AT03_RS20480 (WP_025799253.1, 191 aa)
- TrpD, Anthranilate phosphoribosyltransferase glycosyltransferase domain (COG0547; EC 2.4.2.18): AT03_RS07615 (WP_025800839.1, 303 aa)
- TrpF, Phosphoribosylanthranilate isomerase (COG0135; EC 5.3.1.24): AT03_RS12120 (WP_025796883.1, 462 aa)
- TrpC, Indole-3-glycerol phosphate synthase (COG0134; EC 4.1.1.48): AT03_RS12120 (WP_025796883.1, 462 aa)
- TrpA, Tryptophan synthase alpha chain (COG0159; EC 4.2.1.20): AT03_RS12130 (WP_025796887.1, 268 aa)
- TrpB, Tryptophan synthase beta chain (COG0133; EC 4.2.1.20): AT03_RS12125 (WP_025796885.1, 396 aa)
Not found in this genome: AroGA (COG2876), AroG2 (COG3200), AroD (COG0710), AroK2 (COG1685), AroH (COG4401), TrpB2 (COG1350)
